# Biosynthesis of various antibiotics - Streptomyces davaonensis
KEGG pathway sdv00998
Organism: Streptomyces davaonensis (Prokaryotes > Bacteria > Actinomycetota > Streptomyces)
The steps and any description are KEGG's general ones. This genome's genes are matched to them by orthology.
Class: Metabolism > Biosynthesis of other secondary metabolites

[Roseoflavin biosynthesis, FMN => roseoflavin (module M00890, complete in this genome)]
1. FMN => 8-Demethyl-8-formylriboflavin 5'-phosphate. FMN + Oxygen <=> 8-Demethyl-8-formylriboflavin 5'-phosphate + H2O (R11961, EC 2.6.1.114). Catalysed by 8-demethyl-8-aminoriboflavin-5'-phosphate synthase: BN159_7989.
2. 8-Demethyl-8-formylriboflavin 5'-phosphate => 8-Carboxy-8-demethylriboflavin 5'-phosphate. 8-Demethyl-8-formylriboflavin 5'-phosphate + H2O + Acceptor <=> 8-Carboxy-8-demethylriboflavin 5'-phosphate + Reduced acceptor (R11962, EC 2.6.1.114). Catalysed by 8-demethyl-8-aminoriboflavin-5'-phosphate synthase: BN159_7989.
3. 8-Carboxy-8-demethylriboflavin 5'-phosphate => 8-Amino-8-demethylriboflavin 5'-phosphate. L-Glutamate + 8-Carboxy-8-demethylriboflavin 5'-phosphate + H2O + 2 Acceptor <=> 2-Oxoglutarate + 8-Amino-8-demethylriboflavin 5'-phosphate + CO2 + 2 Reduced acceptor (R11963, EC 2.6.1.114). Catalysed by 8-demethyl-8-aminoriboflavin-5'-phosphate synthase: BN159_7989.
4. 8-Amino-8-demethylriboflavin 5'-phosphate => 8-Amino-8-demethylriboflavin. Reaction R12114. No gene is listed for this step.
5. 8-Amino-8-demethylriboflavin => 8-Demethyl-8-(methylamino)riboflavin. S-Adenosyl-L-methionine + 8-Amino-8-demethylriboflavin <=> S-Adenosyl-L-homocysteine + 8-Demethyl-8-(methylamino)riboflavin (R11779, EC 2.1.1.343). Catalysed by 8-amino-8-demethylriboflavin N,N-dimethyltransferase: rosA (BN159_8032).
6. 8-Demethyl-8-(methylamino)riboflavin => Roseoflavin. S-Adenosyl-L-methionine + 8-Demethyl-8-(methylamino)riboflavin <=> S-Adenosyl-L-homocysteine + Roseoflavin (R11780, EC 2.1.1.343). Catalysed by 8-amino-8-demethylriboflavin N,N-dimethyltransferase: rosA.

[Further reactions]
- Pentalenene => Pentalen-13-al. Pentalenene + 4 Reduced ferredoxin + 4 H+ + 2 Oxygen <=> Pentalen-13-al + 4 Oxidized ferredoxin + 3 H2O (R09814, EC 1.14.15.32). Catalysed by pentalenene oxygenase: ptlI (BN159_1442).
- Anthraniloyl-CoA => 2-Methylquinolin-4-ol. Anthraniloyl-CoA + 2 Malonyl-CoA <=> 2-Methylquinolin-4-ol + 3 CO2 + 3 CoA (R12049, EC 2.3.1.-). Catalysed by acyl carrier protein: BN159_5965, BN159_8011, BN159_8029, BN159_4612, BN159_6051, BN159_7995.
- Phosphoenolpyruvate <=> 3-Phosphonopyruvate (R00661, EC 5.4.2.9). Catalysed by phosphoenolpyruvate phosphomutase: pphA (BN159_4099).
- L-Aspartate => (2S)-2-Nitrobutanedioate. L-Aspartate + 3 NADPH + 3 H+ + 3 Oxygen <=> (2S)-2-Nitrobutanedioate + 3 NADP+ + 4 H2O (R12907, EC 1.14.13.248). Catalysed by L-aspartate N-monooxygenase (nitrosuccinate-forming): BN159_7957, BN159_6016, BN159_4422.
- (2S)-2-Nitrobutanedioate => Nitrite. (2S)-2-Nitrobutanedioate <=> Fumarate + Nitrite (R12947, EC 4.3.99.5). Catalysed by nitrosuccinate lyase: pcaB3 (BN159_7958), BN159_4421.

[Modules complete in this genome]
- Roseoflavin biosynthesis, FMN => roseoflavin (M00890)
